A KEGG organism pathway
Organism: Sphaerochaeta globosa (Prokaryotes > Bacteria > Spirochaetota > Sphaerochaeta)
The steps and any description are KEGG's general ones. This genome's genes are matched to them by orthology.

Reaction sequence 1
1) (S)-Malate <=> Pyruvate + CO2. (S)-Malate + NADP+ <=> Pyruvate + CO2 + NADPH + H+ (R00216, EC 1.1.1.40). Catalysed by malate dehydrogenase (oxaloacetate-decarboxylating)(NADP+): SpiBuddy_0634.
2) Pyruvate => Phosphoenolpyruvate. ATP + Pyruvate + Orthophosphate <=> AMP + Phosphoenolpyruvate + Diphosphate (R00206, EC 2.7.9.1). Catalysed by pyruvate, orthophosphate dikinase: SpiBuddy_1290.

Reaction sequence 2 (genes listed for only part of it)
1) CO2 + D-Ribulose 1,5-bisphosphate => 3-Phospho-D-glycerate. Reaction R00024. No gene is listed for this step.
2) 3-Phospho-D-glycerate => 3-Phospho-D-glyceroyl phosphate. ATP + 3-Phospho-D-glycerate <=> ADP + 3-Phospho-D-glyceroyl phosphate (R01512, EC 2.7.2.3). Catalysed by phosphoglycerate kinase: SpiBuddy_1435.
3) 3-Phospho-D-glyceroyl phosphate => D-Glyceraldehyde 3-phosphate. D-Glyceraldehyde 3-phosphate + Orthophosphate + NAD+ <=> 3-Phospho-D-glyceroyl phosphate + NADH + H+ (R01061, EC 1.2.1.12). Catalysed by glyceraldehyde 3-phosphate dehydrogenase (phosphorylating): SpiBuddy_1436.
4) D-Glyceraldehyde 3-phosphate <=> Glycerone phosphate (R01015, EC 5.3.1.1). Catalysed by triosephosphate isomerase (TIM): SpiBuddy_0574, SpiBuddy_1434.
5) D-Glyceraldehyde 3-phosphate + Glycerone phosphate => D-Fructose 1,6-bisphosphate. D-Fructose 1,6-bisphosphate <=> Glycerone phosphate + D-Glyceraldehyde 3-phosphate (R01068, EC 4.1.2.13). Catalysed by fructose-bisphosphate aldolase, class II: SpiBuddy_0583, SpiBuddy_1890.
6) D-Fructose 1,6-bisphosphate => D-Fructose 6-phosphate. Reaction R00762. No gene is listed for this step.
7) D-Fructose 6-phosphate + D-Glyceraldehyde 3-phosphate <=> D-Erythrose 4-phosphate + D-Xylulose 5-phosphate (R01067, EC 2.2.1.1). Catalysed by transketolase: SpiBuddy_0052, SpiBuddy_0053, SpiBuddy_0514, SpiBuddy_0515, SpiBuddy_0713, SpiBuddy_2266, SpiBuddy_2267, SpiBuddy_2663, SpiBuddy_2969, SpiBuddy_2970.
8) D-Erythrose 4-phosphate + Glycerone phosphate => Sedoheptulose 1,7-bisphosphate. Sedoheptulose 1,7-bisphosphate <=> Glycerone phosphate + D-Erythrose 4-phosphate (R01829, EC 4.1.2.13). Catalysed by fructose-bisphosphate aldolase, class II: SpiBuddy_0583, SpiBuddy_1890.
9) From the product of step 7: D-Erythrose 4-phosphate + D-Fructose 6-phosphate => Sedoheptulose 7-phosphate + D-Glyceraldehyde 3-phosphate. Sedoheptulose 7-phosphate + D-Glyceraldehyde 3-phosphate <=> D-Erythrose 4-phosphate + D-Fructose 6-phosphate (R08575, EC 2.2.1.2). Catalysed by transaldolase: SpiBuddy_0057, SpiBuddy_0517.
10) From the product of step 8: Sedoheptulose 1,7-bisphosphate => Sedoheptulose 7-phosphate. Reaction R01845. No gene is listed for this step.
11) Sedoheptulose 7-phosphate + D-Glyceraldehyde 3-phosphate <=> D-Ribose 5-phosphate + D-Xylulose 5-phosphate (R01641, EC 2.2.1.1). Catalysed by transketolase: SpiBuddy_0052, SpiBuddy_0053, SpiBuddy_0514, SpiBuddy_0515, SpiBuddy_0713, SpiBuddy_2266, SpiBuddy_2267, SpiBuddy_2663, SpiBuddy_2969, SpiBuddy_2970.
12) D-Ribose 5-phosphate <=> D-Ribulose 5-phosphate (R01056, EC 5.3.1.6). Catalysed by ribose 5-phosphate isomerase B: SpiBuddy_2086, SpiBuddy_2268.
13) From the product of step 11: D-Xylulose 5-phosphate => D-Ribulose 5-phosphate. D-Ribulose 5-phosphate <=> D-Xylulose 5-phosphate (R01529, EC 5.1.3.1). Catalysed by ribulose-phosphate 3-epimerase: SpiBuddy_1382.
14) D-Ribulose 5-phosphate => D-Ribulose 1,5-bisphosphate. Reaction R01523. No gene is listed for this step.

Name of this pathway: Carbon fixation in photosynthetic organisms - Sphaerochaeta globosa
KEGG pathway sbu00710
Class: Metabolism > Energy metabolism

Modules complete in this genome
* CAM (Crassulacean acid metabolism), light (M00169)
